Organism: Solanum lycopersicum
Source: MapMan bin assignment (MapMan store resource 539)

Genes assigned to this bin (6):
- LOC101256275 (uncharacterized LOC101256275)
- Solyc11g045250
- Solyc12g008540
- Solyc12g008550
- Solyc12g035490
- Solyc12g035500

MapMan bin: Protein homeostasis > proteolysis > metallopeptidase activities > carboxypeptidase activities > M28-class carboxypeptidase
Identifier: 19.4.5.7.3
Parent bin: Protein homeostasis > proteolysis > metallopeptidase activities > carboxypeptidase activities
